Organism: Algibacter lectus. Proteins placed by automatic annotation (unreviewed entries).

Member: aldose 1-epimerase (EC 5.1.3.3). Genes: DFQ06_1243 (A0A4R8MFU5)
  alpha-D-glucose = beta-D-glucose [RHEA:10264]

Pathway: hexose metabolism (carbohydrate metabolism) in Algibacter lectus.
